Heparan sulfate biosynthesis in Pogona vitticeps

Class: Glycan metabolism. Proteins placed by automatic annotation (unreviewed entries).

Member: [heparan sulfate]-glucosamine N-sulfotransferase (EC 2.8.2.8). Genes: NDST1 (A0A6J0UR26)
  alpha-D-glucosaminyl-[heparan sulfate](n) + 3'-phosphoadenylyl sulfate = N-sulfo-alpha-D-glucosaminyl-[heparan sulfate](n) + adenosine 3',5'-bisphosphate + 2 H(+) [RHEA:21980]
Member: protein xylosyltransferase (EC 2.4.2.26). Genes: XYLT1 (A0A6J0UD16)
  L-seryl-[protein] + UDP-alpha-D-xylose = 3-O-(beta-D-xylosyl)-L-seryl-[protein] + UDP + H(+) [RHEA:50192]
